D-alanine biosynthesis in Sinorhizobium terangae

Class: Amino-acid biosynthesis. Proteins placed by automatic annotation (unreviewed entries).

Sub-pathway: D-alanine from L-alanine
Step 1 of 1: alanine racemase (EC 5.1.1.1). Genes: alr (GHK62_23730, A0A6N7LIP0)
  L-alanine = D-alanine [RHEA:20249]
